# Protein translocation > nucleus > nucleocytoplasmic transport > nuclear pore complex (NPC) > inner ring > scaffold nucleoporin (NUP155)

Organism: Oryza sativa ssp. indica
Source: MapMan bin assignment (PLAZA 5.0)

Genes assigned to this bin (1):
- OsR498G0612219700.01

Identifier: 23.5.1.1.2.3
Parent bin: Protein translocation > nucleus > nucleocytoplasmic transport > nuclear pore complex (NPC) > inner ring
